MapMan bin: DNA damage response > DNA repair polymerase activities > DNA polymerase kappa (POLK)
Species: Beta vulgaris subsp. vulgaris
Database: MapMan bin assignment (MapMan store resource 534)
Identifier: 14.2.3
Parent bin: DNA damage response > DNA repair polymerase activities

Genes assigned to this bin (1):
- bv9_222970_majm
